One subsystem of EMBL GEMs Hydrogenophaga taeniospiralis NBRC 102512, a genome-scale metabolic model of Hydrogenophaga taeniospiralis NBRC 102512: 16 reactions and 10 genes.
The model file names no subsystems; reactions are grouped by the subsystem or pathway that their identifiers have in BiGG, VMH, KEGG or MetaCyc, so a group may be only a fragment of its pathway.

1. 4 hydroxybenzoate NADPHoxygen oxidoreductase  3 hydroxylating, EC 1.14.13.33
   4-Hydroxybenzoate + H+ + NADPH + O2 → H2O + NADP+ + 3,4-Dihydroxybenzoate  (cytosol)
   Genes: WP_068169404.1

2. Protocatechuate 3 4 dioxygenase, EC 1.13.11.3
   O2 + 3,4-Dihydroxybenzoate → 2 H+ + Cis,cis-Butadiene-1,2,4-tricarboxylate  (cytosol)

3. MUCCY kt, EC 5.5.1.2
   H+ + Cis,cis-Butadiene-1,2,4-tricarboxylate → 4-Carboxymuconolactone  (cytosol)
   Genes: WP_068174480.1

4. 4CMLCL kt, EC 4.1.1.44
   H+ + 4-Carboxymuconolactone → CO2 + 5-Oxo-4,5-dihydrofuran-2-acetate  (cytosol)
   Genes: WP_068166911.1

5. 3-oxoadipate enol-lactone hydrolase, EC 3.1.1.24
   H2O + 5-Oxo-4,5-dihydrofuran-2-acetate → H+ + 3-Oxoadipate  (cytosol)
   Genes: WP_068170790.1

6. 3-oxoadipate CoA-transferase, EC 2.8.3.6
   Succinyl-CoA + 3-Oxoadipate → 3-Oxoadipyl-CoA + Succinate  (cytosol)

7. Feruloyl coenzyme A synthetase  AMP forming, EC 6.2.1.12
   ATP + CoA + 3,4-Dihydroxy-trans-cinnamate → AMP + Diphosphate + Caffeoyl-CoA  (cytosol)
   Genes: WP_068172841.1

8. Enoyl CoA hydratasealdolase
   H2O + Caffeoyl-CoA → Acetyl-CoA + 3,4-dihydroxybenzaldehyde  (cytosol)

9. VNDH 3
   H2O + NAD+ + 3,4-dihydroxybenzaldehyde → 2 H+ + NADH + 3,4-Dihydroxybenzoate  (cytosol)
   Genes: WP_068166953.1

10. Coniferyl alcohol dehydrogenase
   NAD+ + Coniferol → H+ + NADH + Coniferyl aldehyde  (cytosol)

11. Coniferyl aldehyde dehydrogenase, EC 1.2.1.68
   H2O + NAD+ + Coniferyl aldehyde → 2 H+ + NADH + Ferulate  (cytosol)
   Genes: WP_068166346.1

12. Feruloyl coenzyme A synthetase  AMP forming, EC 6.2.1.34
   ATP + CoA + Ferulate → AMP + Diphosphate + Feruloyl-CoA  (cytosol)
   Genes: WP_068172841.1

13. Enoyl coa hydratasealdolase, EC 4.1.2.41
   H2O + Feruloyl-CoA → Acetyl-CoA + Vanillin  (cytosol)

14. VanillinNAD oxidoreductase, EC 1.2.1.67
   H2O + NAD+ + Vanillin → 2 H+ + NADH + Vanillate  (cytosol)
   Genes: WP_068166953.1

15. Vanillateoxygen oxidoreductase  demethylating, EC 1.14.13.82
   H+ + NADH + O2 + Vanillate → Formaldehyde + H2O + NAD+ + 3,4-Dihydroxybenzoate  (cytosol)
   Genes: WP_068170227.1 and WP_068170231.1

16. Dehydroshikimate dehydratase, EC 4.2.1.118
   3-Dehydroshikimate → H2O + 3,4-Dihydroxybenzoate  (cytosol)
   Genes: WP_068167008.1

Subsystem: Aromatic Compounds Degradation, B Ketoadipate pathway